# Traes_2BL_1E57B73B21 targets (part 1 of 2)

Organism: Triticum aestivum
Source: PlantRegMap

Genes with the motif in their promoter (1431):
Traes_1AL_A01FE66D3, Traes_1DS_F6BDFABDF, Traes_6DL_9F263A3BF, Traes_4DS_DBAA2CC451, EPlTAEG00000006809, Traes_2DL_C5CA5148F, TRAES3BF073700130CFD_g, Traes_6BL_539CC251D, TRAES3BF134600010CFD_g, TRAES3BF024300220CFD_g, Traes_4AL_62FE97183, Traes_2BL_2C93D6642, Traes_6AL_166BD3BEC, TRAES3BF115000160CFD_g, TRAES3BF085200010CFD_g, Traes_3DL_6B1A85035, Traes_3B_5F61B7D96, Traes_4AL_4D8117DBD, Traes_1AS_B06B45BD8, Traes_2DS_1500B6F52, Traes_6BL_0D293749F, Traes_4BS_7A7699CF1, Traes_1DL_CD63A9CDD, Traes_2DS_EC64D545E, TRAES3BF087300020CFD_g,
Traes_4AL_6564AE92F, Traes_4BL_8E66BC373, Traes_6AS_DFA1221D5, Traes_1BL_F540980BE, Traes_2AL_E25E6DC7F, Traes_2BL_4288159C3, Traes_2DL_E566C63F1, Traes_7AS_632F9819A, Traes_6BL_E56024A48, Traes_2BL_8E8235569, TRAES3BF042100130CFD_g, Traes_1AL_70FECD929, Traes_3DS_E086D556F, Traes_4BS_E03C44596, Traes_1DL_0A39D7E09, Traes_7AL_B0F40B5F8, TRAES3BF037400030CFD_g, Traes_4AS_7258345F9, TRAES3BF072500050CFD_g, Traes_7AL_A2F6EC2D9, Traes_1BL_7905E5D6E, Traes_2AS_743E3AAB2, Traes_1AL_712AAC3AE, Traes_5DS_D9DBAAD18, Traes_1DL_2714E3604,
Traes_2BS_6F05BF643, TRAES3BF090300100CFD_g, Traes_7BL_509350B17, Traes_1DS_E79FE78F6, Traes_7AS_8F8352BD8, Traes_5BS_EB9178D55, Traes_4BL_10608C067, Traes_6DL_B49D67B49, Traes_1BL_9404620B0, Traes_5DL_FC7D15A05, Traes_6AL_5AD70C222, TRAES3BF006900120CFD_TG, Traes_6AL_1FA678952, Traes_2AS_23EBD417F, Traes_6AS_57E50EE92, Traes_1AL_0C24CBB55, Traes_2BS_4335A70C9, Traes_4AL_D168FBA58, Traes_7BL_91BE1388E, Traes_7AS_AD936D17A, Traes_1DL_348BE3DB6, EPlTAEG00000009461, Traes_2BS_B1D5D5CC6, Traes_7BS_9F50787EF, Traes_1BL_3942D95B6,
Traes_6BL_99E9E45C0, Traes_4AL_D8A14085D, Traes_2DS_A60A346D9, Traes_7AL_84B546CFC1, Traes_7AS_9122DBC44, EPlTAEG00000004808, Traes_1BL_60ADD0D7A, Traes_1BL_BBB0D9844, Traes_2BS_1E887CFE5, Traes_3AL_0737A3D28, Traes_2BL_DA65D4EDB, Traes_4AS_5D27D310D1, Traes_2BL_350AC2704, TRAES3BF043500040CFD_TG, Traes_5DS_F8C05A5B21, Traes_2DS_5DBB8CF73, Traes_6DS_09E50610A, Traes_7AS_A6C843545, Traes_6BS_CC6E9FE39, Traes_3DL_3B1F2A783, EPlTAEG00000008217, EPlTAEG00000005522, Traes_5BL_56952D562, Traes_4DL_DE24CB90D, EPlTAEG00000002415,
Traes_7DS_C8B29D1D2, EPlTAEG00000002845, TRAES3BF050300020CFD_g, Traes_1DS_A477459F0, Traes_6DS_55A9B36EB, Traes_5BS_8E17394B2, Traes_1BS_C2166CFB6, Traes_5BS_791B1D58E, Traes_5AL_BDCC0F8C6, Traes_2BL_EAB5C75F9, Traes_6DL_569FCEEC5, Traes_3DL_693AFCA26, Traes_4DS_F5101B9C1, Traes_4BS_E367B8791, Traes_1BL_67A769A2C, Traes_2AS_3DB148467, TRAES3BF105300060CFD_g, Traes_2AL_C4FD0F855, Traes_2DS_7F9BD7E5F, Traes_3DL_E9B1E1495, EPlTAEG00000005040, Traes_4BL_C857F2F2D, Traes_4AS_90997A3D7, Traes_4AS_7E1BDA5C2, Traes_3AS_AA474B823,
Traes_1DL_7B1C9D7CC, Traes_6BL_B140FB3BB, Traes_6AL_7E8A1BFBE, Traes_4AL_D5A87654A, Traes_4AS_C3128922E, Traes_1AS_171AA28CA, Traes_5BL_4DE91A2BF, EPlTAEG00000006568, Traes_2AS_5E2915F06, EPlTAEG00000007800, Traes_5AL_D7ED462E4, Traes_1BL_0F888932D, Traes_2AL_9FBD6EB21, Traes_3DL_564FE4223, Traes_6BL_972519120, Traes_6AS_F83429404, Traes_1DL_C2E2320E4, Traes_4AL_6BC4CD744, Traes_1AL_EBE83662A, Traes_1AL_B23CA03E6, Traes_2BL_77DF3B562, Traes_7DL_ADFCB28B3, Traes_5BL_E1D92F1FE, Traes_2BL_2D591F80C, Traes_2DS_CAFCB73DB,
Traes_7DL_B0F61B0B6, Traes_6DS_FCED4F33F, Traes_1DS_613C3F516, Traes_4BL_2143AD122, Traes_1DL_8C08BB27F, Traes_4DL_C179A31F6, EPlTAEG00000004935, Traes_1DL_4B5FE030C, Traes_7AL_768B69949, Traes_2BL_5EFA85F52, Traes_6AL_4DA67F429, Traes_1DL_E572E1F49, Traes_2AS_A5B7EA57D, TRAES3BF051600110CFD_g, Traes_4AL_7D9AE3F65, Traes_3AS_66DDDE7DF, Traes_3AL_E6AA7BE6C, Traes_7AL_A71877D6D, Traes_2BL_4C2A57558, TRAES3BF154700100CFD_g, TRAES3BF009500090CFD_g, Traes_1DL_E67EE774A, Traes_2DS_E2409D8B1, Traes_2DL_FB9CCBE3D, Traes_6DL_426E71A31,
EPlTAEG00000008507, Traes_1DL_DC7AE0931, Traes_6AL_EE4CF1B3E, Traes_7DL_D4F07976C, Traes_7AL_D70A37666, Traes_1AS_0891158A71, EPlTAEG00000007158, Traes_5DL_84C398615, Traes_2BS_CA5B9E87E, Traes_5BL_09BC1166D, Traes_7BS_89B635053, Traes_5DL_6003530B1, TRAES3BF092100030CFD_g, Traes_7DS_D8400EA6F, Traes_5BL_1CF603E43, Traes_3DL_7EF7BC2E0, Traes_2AL_C853D1E7F, Traes_4AS_6C0AB5E18, Traes_7DL_B7FA74C65, Traes_5AL_0BA5A3374, Traes_1AL_0E0FA5BF6, TRAES3BF113200040CFD_g, Traes_4AL_3FEBACE36, Traes_4AL_94BCE76E7, Traes_2BL_94E2CEC46,
Traes_2DS_AA2167119, Traes_5DL_FBEF189F3, Traes_5BL_4FE0CC652, Traes_1DL_51BC0C0AC, Traes_7DL_F4B8F2F3B, Traes_2BS_BEECCA499, Traes_3AL_77A608609, Traes_7AL_5226ABD76, Traes_2BL_5919F7A68, Traes_5DS_DCEAF6CC8, TRAES3BF092500030CFD_g, Traes_6AL_35F058D61, Traes_7BL_EDD146B23, EPlTAEG00000005186, Traes_6AL_4BF64114C, Traes_6AL_DEC1040CE, Traes_6AS_3CE122BC9, TRAES3BF065400010CFD_TG, TRAES3BF025100020CFD_g, Traes_3AL_18A6B6ED8, Traes_2AS_328995929, Traes_5BL_B49AE01D3, Traes_4BS_0670DBC88, Traes_7DS_F015058A6, TRAES3BF004600030CFD_g,
TRAES3BF057800110CFD_g, Traes_6BS_7800EA2AE, Traes_5BL_264CF5D38, TRAES3BF178800030CFD_g, Traes_7BL_F82D554C5, Traes_3B_0A9BE4949, Traes_3DL_048E666CB, Traes_4BS_DB1F844C4, Traes_5DL_A1959AD3A, Traes_7DS_35232C087, Traes_4AL_62FCD8691, Traes_2AS_E42E5E95E, Traes_2AL_FA773418C, Traes_2AS_55A5C5791, Traes_3DS_A379914C4, TRAES3BF070900010CFD_g, Traes_4AL_F116A349B, Traes_2AS_3EB05541D, Traes_4AL_C279423A1, Traes_6BL_3FF263E07, Traes_2AS_EF55AF9DD, Traes_1BS_4D249391E, Traes_7DL_91AD055BC, Traes_6DL_F7015CE89, TRAES3BF169000090CFD_g,
TRAES3BF040100040CFD_g, Traes_2AL_C50541AF8, Traes_2BS_58AE8D2F9, TRAES3BF032500020CFD_g, TRAES3BF064900030CFD_NCG, Traes_2DS_9C04B8F4B, Traes_5DL_2FE2243C6, Traes_2DL_A55995202, Traes_7AS_9E434596C, Traes_2BS_8ABD4017E, Traes_2AS_B3C4F04FB, Traes_7BL_40F8119BC, Traes_5BL_679C187B0, Traes_6DL_8557FAE35, TRAES3BF009000050CFD_g, TRAES3BF064800010CFD_TG, Traes_2DL_20721188E, Traes_2AS_FC98C7EB9, Traes_2AL_DC0BA387B, Traes_4DS_C7F4F974B, TRAES3BF156000030CFD_g, Traes_4BS_2DED67429, TRAES3BF009400020CFD_g, Traes_7BL_22637122E, TRAES3BF043600010CFD_TG,
Traes_6DL_EDF65C4F2, Traes_2AL_86C48278D, Traes_1BS_14A5466C0, Traes_5BS_AC27980D2, EPlTAEG00000006627, Traes_6AL_33F25980E, Traes_3AL_4348C99C2, Traes_7DL_FC4CCE028, Traes_7BL_F326A04E9, Traes_4AL_B261A1FAF, Traes_4AL_9B119EF2B, Traes_2AL_902AE3FEC, Traes_5AL_5EEE80BD4, Traes_4DL_1F19B7411, Traes_6DL_8F09F62F7, Traes_6AL_66FEF95B9, Traes_4BS_90E7AB48B, Traes_2BS_7F2C6E45A, Traes_1AS_C4ED9BEE6, Traes_7BL_F8019BFE6, Traes_5DL_9F521F0AA, Traes_4DS_FDEC02CD2, TRAES3BF264600020CFD_g, Traes_2DS_A5B4C6016, Traes_6DS_F97750CEE,
TRAES3BF117900090CFD_g, TRAES3BF047000010CFD_g, Traes_3AS_6E07D44CE, Traes_7BL_6EB8A9854, Traes_7AS_E67746F3E, Traes_2DL_797309CDD, Traes_5AL_64078AF40, Traes_7BL_778DC4A291, Traes_4AL_60404CAC4, Traes_2BL_01E634BC4, Traes_1AS_7ED1FE2E2, Traes_3DL_E75C347C9, EPlTAEG00000004852, Traes_4AL_4DBFBAFCB, Traes_5AL_BF8DB0900, TRAES3BF105200010CFD_ncg, Traes_1DL_E23AC4445, Traes_6DS_6B874EB85, Traes_5AS_710247B67, EPlTAEG00000000322, Traes_4AL_8322EFF94, Traes_7DL_0F8CC5C5A, Traes_2BL_AA9759E05, Traes_4DL_49D7C179B, Traes_5DL_AC2377B45,
Traes_2AL_03DFF2CCB, TRAES3BF074700030CFD_g, Traes_4BL_B11961C94, Traes_3DL_5FA05AABB, Traes_2BS_1CEE22532, TRAES3BF092000140CFD_g, Traes_5DL_9FC634D23, Traes_7BL_5C24556B6, Traes_5BS_68D45CB31, EPlTAEG00000003430, Traes_4BL_973E6500E, Traes_5BL_E7D26357B, Traes_2DS_8A25DE5D7, Traes_6DL_93C0EB0C3, TRAES3BF072300130CFD_g, Traes_4BL_F3313D3D9, Traes_2BS_2C1B84C33, Traes_6DL_4DA1FADE8, TRAES3BF090800070CFD_g, EPlTAEG00000004303, Traes_6AL_4CCAD91E5, Traes_7DL_250AD5A45, Traes_4BL_DC4681BD8, Traes_4BL_9E6A37673, Traes_6AL_C3F64C235,
Traes_5AL_D313FB087, Traes_7DS_3019C0219, Traes_2BS_3FA1CB7BE, Traes_5DL_3B0E69498, TRAES3BF116200070CFD_g, TRAES3BF051700020CFD_g, Traes_2AS_23A770C77, Traes_4BL_38FBC4467, EPlTAEG00000003392, Traes_5BS_9ADAD5FCB, Traes_2DS_662307828, TRAES3BF118000070CFD_g, Traes_5AL_7D80097CA, Traes_4AS_5D27D310D, Traes_6DL_5261C8B0B, Traes_6BL_725FA4C6B, Traes_5BL_77AF12BEF, Traes_3DL_CBEBE7EF1, TRAES3BF097200030CFD_g, Traes_1DL_F045D3E90, Traes_6DL_C264BC948, TRAES3BF041800010CFD_g, Traes_4AS_839D39D76, EPlTAEG00000005603, Traes_3AL_4709B61EF,
Traes_7BL_9ED99FB9E1, TRAES3BF061600050CFD_g, Traes_1AL_85D4DDE7B, Traes_5BL_4E837C0A6, Traes_2AS_88D6A69DD, Traes_7DL_70FDF85F0, Traes_1BL_87F0C18AD1, Traes_6AL_033D6C680, Traes_4AL_83D4C0825, Traes_6AL_6458322B2, Traes_7DS_E5CA0EE73, Traes_5BL_BD895CF84, Traes_4BS_233289BB6, Traes_3AL_22AC5CBE4, Traes_6DL_85F523079, Traes_2BL_81A8BEF6B, Traes_6DL_ACA73C74C, TRAES3BF017000030CFD_g, TRAES3BF046300040CFD_g, Traes_1BL_4B533E1BE, TRAES3BF060400180CFD_g, Traes_4DL_CFA0B146F, Traes_5DL_1A322A379, Traes_2BL_79551C9AC, Traes_7BL_ACE459781,
Traes_2BS_80CE1BDCE, Traes_3AL_60BB7086F, TRAES3BF010700090CFD_g, Traes_5DS_67EAF18A6, Traes_7DS_C5E9E7388, Traes_5DL_FEA0E2142, Traes_5BL_EC1881F75, Traes_2BS_064B02A89, Traes_4DS_B8703BEF8, Traes_3AL_0A6D69D45, TRAES3BF002700010CFD_g, TRAES3BF016800040CFD_g, TRAES3BF027200050CFD_g, Traes_7AS_4AB766903, EPlTAEG00000009641, Traes_3DS_2B09B3362, Traes_5DL_C538965B2, EPlTAEG00000004977, Traes_5BL_6C28037C8, Traes_7BS_BF392E4AF, Traes_6DL_AA5224316, TRAES3BF023900010CFD_g, Traes_3AL_40890E118, Traes_6DL_4196D1C2B, Traes_6BL_F515D039E,
Traes_2AL_5C3538C77, Traes_1AL_0FB80B128, TRAES3BF079200040CFD_g, Traes_6DS_AD6AA9813, Traes_4AL_BDE58EA71, Traes_4BS_4E68C8E47, Traes_6DL_E32E79B84, EPlTAEG00000009202, Traes_4BS_37F3410BE, Traes_4AL_5A4777B50, Traes_5AL_F29FF6397, Traes_5DL_9ED6A8DF6, Traes_7BL_F1FD13B12, Traes_2BL_6C8DFB778, Traes_2BS_725701869, Traes_1DL_2F449E91B, Traes_2BL_7EEB04C4B, Traes_2AL_CDD947512, Traes_6BS_5275ED370, Traes_3AS_01FEA201F, Traes_4AL_F128164BB, Traes_1BS_6F08536C3, Traes_6DL_31426544C, Traes_2DS_97EC0E281, Traes_6BS_404C2652F,
Traes_2DL_04FB06EB3, Traes_7DS_361EC0618, Traes_2DS_CD0B8F062, Traes_2BS_9D472D49F, Traes_4BL_CEDBC9720, TRAES3BF090300060CFD_g, Traes_1AS_68C560D6D, Traes_7AL_9DE1880B7, Traes_7DS_379CF580E, Traes_3AL_C9606FE83, Traes_4AL_304857244, Traes_1AL_21E560AE2, Traes_2BS_89A3A269B, Traes_7DS_74534FCD3, EPlTAEG00000005925, Traes_4DL_06F8A6090, Traes_7BS_C6BD12CF8, Traes_6AL_4870FA354, EPlTAEG00000000982, Traes_1DL_9F6E6F107, Traes_4DL_42B14A244, Traes_5AL_3E27DA518, Traes_3AS_7C5D7A0B2, EPlTAEG00000009253, Traes_2BL_809338986,
Traes_2AS_3C07CDE9E, Traes_7AL_A1CA3F782, Traes_3AL_400ED5FB9, Traes_6BS_2951D8114, TRAES3BF231600010CFD_g, Traes_6DL_96579F665, TRAES3BF087100020CFD_g, Traes_7BS_0B1F58B15, TRAES3BF050800390CFD_g, Traes_7BS_600DF224D, Traes_1AS_3D93ABDE2, TRAES3BF043700080CFD_g, EPlTAEG00000007159, Traes_7AS_B01AB4E80, EPlTAEG00000000076, TRAES3BF085200020CFD_g, Traes_5BL_770E74085, Traes_4BL_8E80123AC, Traes_3DL_CA803F9CA, Traes_2DS_F7D244C5A, TRAES3BF075000030CFD_g, Traes_5BS_25F9A2BB7, TRAES3BF172200010CFD_g, Traes_6AS_38926D594, Traes_3AL_BF8266724,
Traes_2BL_33F40653B, Traes_6AL_14CC00300, Traes_6BS_8623F45E9, Traes_6BS_4FCE41661, Traes_7BS_C15FB6C86, Traes_6BL_8639D5868, Traes_4DS_96CC423F6, Traes_5BL_18261E58D, Traes_4BL_F140DE329, Traes_5DL_8B653AFEC, Traes_6BL_59F67A667, EPlTAEG00000005839, Traes_5BL_83486AA49, Traes_1BL_05865F944, Traes_2DS_74336A9D2, Traes_3AL_106CC44CF, Traes_2DS_4958D86F5, Traes_4DS_45BF2833B, TRAES3BF113500030CFD_g, Traes_5BL_BE27D9956, Traes_6BS_F87437638, Traes_2AL_6FA87E31C, EPlTAEG00000004319, TRAES3BF032000080CFD_g, Traes_5DS_0DA2E4F5D,
Traes_7AL_72D98CFA2, Traes_6AS_476CBF87D, Traes_1BL_72EC293D2, Traes_7DL_89F46EBAB, Traes_1BL_212EC3A2C, Traes_3DL_9BEB04F72, Traes_2BS_8D80A2F9A, Traes_2AS_62FFF598C, Traes_6AS_65D5DA2A9, Traes_2AS_D616C76B3, Traes_4DL_36DE60066, Traes_1DL_86856070A, Traes_2BS_E85DE04C9, Traes_1DL_EFD05110D, Traes_2AL_264BF03F4, Traes_1BS_DAF83523B, Traes_1AL_F195D78FB, Traes_5DL_309650024, Traes_7DL_48E0ED261, Traes_5DL_0D8BB1DD6, Traes_6DL_79FE961B3, Traes_3B_7D44EEA5C, Traes_4BS_FD8E59B22, Traes_2DL_ED7EB6DC8, Traes_6DL_B0BF4BE2C,
Traes_6AL_548582D19, Traes_5DS_456FBD39C, Traes_3DS_FE77D6C8C, Traes_4DL_C790B71C7, Traes_5BL_EE9613F6D, Traes_1AL_8D85AD8E7, Traes_3DL_65C546528, EPlTAEG00000004742, Traes_1AL_3E87FA48B, Traes_5DS_554AEC0FE, Traes_5DL_3662DF072, TRAES3BF044500050CFD_g, Traes_7DS_BE3175604, EPlTAEG00000005605, Traes_2DS_1177C4EFF, Traes_5DL_33647905D, Traes_7DL_702672926, EPlTAEG00000007232, Traes_4DL_455113C391, Traes_4BL_6D772D95E, Traes_1AS_2EBC67098, Traes_3DS_2C3A6ADFE, Traes_4BL_37D5C24DC, Traes_6DL_9CC6A4957, Traes_2DL_957ED041B,
Traes_2BL_3038A283A, Traes_2AL_F2DBD9258, TRAES3BF115300080CFD_g, Traes_5AL_9C4350448, Traes_5AL_BCE0E5EB9, Traes_4AS_3FA1CB7BE, Traes_1AL_D42FFC46F, Traes_1BS_32076042E, Traes_7DL_21A260D0C, Traes_4AL_8628F7A39, Traes_1BL_B11F1E0C0, Traes_2AL_180E4BAFE, Traes_2DL_4876690C3, Traes_5DL_B68F9C403, Traes_1AL_AD08011AD, Traes_6AS_CF6D8CD28, EPlTAEG00000001502, TRAES3BF090900010CFD_TG, Traes_3B_842771C4C, Traes_4BL_9F6B623D8, Traes_2AS_FA3F483D6, Traes_2AL_CA30EFD89, Traes_4DL_7CD41060B, Traes_2AL_E9BFA084F, Traes_4DL_CB06992BD,
Traes_5BL_1E4391386, Traes_7AL_312E86CF3, Traes_4AS_6A2EE5A91, Traes_6DL_8DE72EF59, Traes_2BL_0E1E397A8, Traes_1AL_932258B0D, Traes_5BL_A21DD6BF4, Traes_1AS_1DE7891FD, Traes_7AL_E981255F4, Traes_6BL_F4F4DC40A, Traes_1BL_1837085FF, Traes_5BL_4D65B66E2, Traes_5DL_BA9E03030, TRAES3BF016000020CFD_g, Traes_1BS_5D32B8DC5, Traes_6AS_BAFE63906, Traes_6BL_BE100585A, Traes_1BL_B27FBEFE0, Traes_5BS_D0E44C5C7, Traes_1DL_8322EFF94, Traes_5DL_8FA3CC2F3, Traes_6DS_FE8DD554C, TRAES3BF034700020CFD_g, Traes_2AL_1E2705136, Traes_3AS_79474DFF6,
Traes_7BL_91CF03692, Traes_5BL_C2EE6DB46, Traes_2DL_29455FE17, Traes_2AL_F4877DEF6, Traes_4BL_FAD962987, Traes_7DS_01CBFB007, Traes_6AS_33690B236, Traes_2AL_BD675F129, Traes_5BL_DB4FAD693, Traes_5BL_32050EC2C1, Traes_6BL_9A8A31964, Traes_7DL_DC3534E19, Traes_5BL_9BA86B4B6, Traes_3AL_EDF8BC8DF, TRAES3BF118100040CFD_g, TRAES3BF072300180CFD_g, Traes_5DL_FF25B8465, Traes_2BL_5F0630367, Traes_1AL_2ED329454, TRAES3BF117100200CFD_g, Traes_5DL_AA35A6840, Traes_5BS_64122E80D, Traes_2BS_57D51731D, Traes_4DL_71DE87AB7, TRAES3BF006300050CFD_g,
Traes_4DL_3BEA40EE1, Traes_5AS_2FCBD347D, Traes_6DL_E5423261A, Traes_3AS_FB54D1977, Traes_2BL_6A756BF7D, Traes_6DL_C6C4DD608, Traes_7BL_5D10B4FE9, Traes_3DL_0E4BF3C23, Traes_2DS_63426A89F, Traes_6AL_AA1F91A44, Traes_2BL_649181D92, EPlTAEG00000000434, Traes_5AL_62EB0E842, Traes_5BL_894A998F4, Traes_4BS_E16E82306, Traes_1AS_0891158A7, Traes_2DL_92A656D6C, Traes_7AL_05778CC85, Traes_6DS_C74513486, Traes_4DL_F6ECCBBB9, Traes_7DL_41F6E8FC4, Traes_3AS_782185466, Traes_4DS_581BE0CB7, TRAES3BF078500190CFD_g, Traes_7BS_CF2B7CB66,
Traes_6AL_1A07854E2, Traes_2DL_89802ADF6, Traes_7BL_EA59998D1, Traes_5DL_ABA42F725, Traes_1BS_C6599EAB01, Traes_5DL_21F7C6BF7, Traes_5BL_B94C45A8F, Traes_4BL_9E4CEC60C, Traes_1DL_622F3310C, Traes_4AS_33CFCDA57, Traes_1DL_C2BDA84CE, TRAES3BF029700080CFD_g, TRAES3BF021900080CFD_g, Traes_5AL_1C2C44A68, Traes_6BL_96B1E804F, TRAES3BF099000050CFD_g, TRAES3BF104400070CFD_g, Traes_7BL_58EB30BF9, Traes_6AL_4ACB2738B, Traes_6DL_AC4A1AB13, Traes_5BL_05AC7CEC0, Traes_6AS_55FF14F5A, TRAES3BF111700110CFD_g, Traes_7DS_02432FAF3, Traes_6DS_BDE4B1828,
Traes_2DL_AD34A7228, Traes_7AL_D1DB1B9EE, Traes_4AL_CFA8649DA, Traes_2DS_10A087601, TRAES3BF015800010CFD_g, Traes_7DL_526A20A67, Traes_1BS_CE38938A8, Traes_4AL_6A3037137, TRAES3BF053500140CFD_g, Traes_3DL_61EB5D1D8, Traes_4BS_BB26E5EE1, Traes_7AL_81A545A54, EPlTAEG00000000927, Traes_5BL_67E130148, Traes_5DS_EC1C1EB53, Traes_4BS_CF5BA0988, Traes_3DS_372EECC6D, Traes_6AL_5E2427983, Traes_5BL_7ED4A6BE9, Traes_2BS_F828BA5F41, Traes_6AS_6319EDE3D, Traes_2BL_4973EC9D11, Traes_3AL_E4A0B69C5, Traes_1BL_9351EEDDF, Traes_5AL_A22D5973E
